Pathway: Flagellar assembly - Nocardioides panacis
KEGG pathway nps02040
Organism: Nocardioides panacis (Prokaryotes > Bacteria > Actinomycetota > Nocardioides)
Projected from a reference pathway through KEGG orthologs, so not all of it need apply to this organism.
Class: Cellular Processes > Cell motility

Genes
* fliE (KRR39_01015): flagellar hook-basal body complex protein FliE [K02408]
* fliF (KRR39_01020): flagellar M-ring protein FliF [K02409]
* fliG (KRR39_01025): flagellar motor switch protein FliG [K02410]
* KRR39_01030: hypothetical protein [K02411]
* KRR39_01035: FliI/YscN family ATPase [K02412; EC 7.4.2.8]
* KRR39_01040: flagellar FliJ family protein [K02413]
* KRR39_01050: flagellar hook-length control protein FliK [K02414]
* KRR39_01080: flagellar basal body-associated FliL family protein [K02415]
* fliN (KRR39_01085): flagellar motor switch protein FliN [K02416, K02417]
* fliQ (KRR39_01100): flagellar biosynthesis protein FliQ [K02420]
* KRR39_01105: flagellar biosynthetic protein FliR [K02421]
* KRR39_01110: EscU/YscU/HrcU family type III secretion system export apparatus switch protein [K02401]
* flgB (KRR39_01005): flagellar basal body rod protein FlgB [K02387]
* KRR39_01010: flagellar basal body protein [K02388]
* KRR39_01055: hypothetical protein [K02389]
* KRR39_01060: flagellar hook-basal body complex protein [K02390]
* flgK (KRR39_00970): flagellar hook-associated protein FlgK [K02396]
* flgL (KRR39_00965): flagellar hook-associated protein FlgL [K02397]
* KRR39_00985: flagellin [K02406]
* fliD (KRR39_00990): flagellar filament capping protein FliD [K02407]
* KRR39_00995: flagellar protein FliS [K02422]
* KRR39_01070: flagellar motor protein [K02556]
* KRR39_01075: flagellar motor protein MotB [K02557]
* KRR39_02145: sigma-70 family RNA polymerase sigma factor [K03086]
* KRR39_06630: sigma-70 family RNA polymerase sigma factor [K03086]
* KRR39_06705: RNA polymerase sigma factor [K03086]
* KRR39_00980: FliA/WhiG family RNA polymerase sigma factor [K02405]
* KRR39_11860: FliA/WhiG family RNA polymerase sigma factor [K02405]
